A KEGG organism pathway
Organism: Hyphomonas neptunium (Prokaryotes > Bacteria > Alphaproteobacteria > Hyphomonas)
Projected from a reference pathway through KEGG orthologs, so not all of it need apply to this organism.

[Reactions]
- L-Selenocysteine => L-Alanine + Hydrogen selenide. L-Selenocysteine + Reduced acceptor <=> Hydrogen selenide + L-Alanine + Acceptor (R03599, EC 4.4.1.16). Catalysed by cysteine desulfurase / selenocysteine lyase: HNE_2614.
- Hydrogen selenide => Selenophosphoric acid. ATP + Hydrogen selenide + H2O <=> AMP + Selenophosphoric acid + Orthophosphate (R03595, EC 2.7.9.3). Catalysed by selenide, water dikinase: HNE_2490.
- L-Seryl-tRNA(Sec) + Selenophosphoric acid => L-Selenocysteinyl-tRNA(Sec). L-Seryl-tRNA(Sec) + Selenophosphoric acid <=> L-Selenocysteinyl-tRNA(Sec) + Orthophosphate (R08219, EC 2.9.1.1). Catalysed by L-seryl-tRNA(Ser) seleniumtransferase: selA (HNE_2489).
- Selenate => Adenylyl selenate. ATP + Selenate <=> Diphosphate + Adenylyl selenate (R04929, EC 2.7.7.4). Catalysed by bifunctional enzyme CysN/CysC: cysNC (HNE_0776); sulfate adenylyltransferase subunit 2: cysD (HNE_0777).
- Se-Methyl-L-selenocysteine => Methaneselenol. Se-Methyl-L-selenocysteine + H2O <=> Pyruvate + Ammonia + Methaneselenol (R09366, EC 4.4.1.1). Catalysed by cystathionine gamma-lyase: HNE_1212.
- L-Selenocystathionine => Selenohomocysteine. L-Selenocystathionine + H2O <=> Selenohomocysteine + Ammonia + Pyruvate (R04941, EC 4.4.1.13). Catalysed by cysteine-S-conjugate beta-lyase: metC (HNE_1418).
- L-Selenomethionine => Methaneselenol. L-Selenomethionine + H2O <=> Methaneselenol + Ammonia + 2-Oxobutanoate (R04770, EC 4.4.1.1, 4.4.1.11). Catalysed by cystathionine gamma-lyase: HNE_1212; methionine-gamma-lyase: mdeA (HNE_3448).
- L-Selenomethionine => Selenomethionyl-tRNA(Met). ATP + L-Selenomethionine + tRNA(Met) <=> AMP + Diphosphate + Selenomethionyl-tRNA(Met) (R04773, EC 6.1.1.10). Catalysed by methionyl-tRNA synthetase: metG (HNE_1831).
- Selenite => Hydrogen selenide. Hydrogen selenide + 3 NADP+ + 3 H2O <=> Selenite + 3 NADPH + 5 H+ (R03596, EC 1.8.1.9). Catalysed by thioredoxin reductase (NADPH): trxB (HNE_0548).
- Methylselenic acid => Methaneselenol. 2 NADPH + 2 H+ + Methylselenic acid <=> 2 NADP+ + 2 H2O + Methaneselenol (R09372, EC 1.8.1.9). Catalysed by thioredoxin reductase (NADPH): trxB.

This pathway is Selenocompound metabolism - Hyphomonas neptunium.
KEGG pathway hne00450
Class: Metabolism > Metabolism of other amino acids
